A KEGG organism pathway
Organism: Streptomyces antimycoticus (Prokaryotes > Bacteria > Actinomycetota > Streptomyces)
Genes are placed on KEGG's reference pathway by orthology. The organism may not use every step.
Only part of this genome's gene assignments is listed here.

[Reactions]
1D-myo-Inositol 3-phosphate => myo-Inositol. 1D-myo-Inositol 3-phosphate + H2O <=> myo-Inositol + Orthophosphate (R01187, EC 3.1.3.25). Catalysed by myo-inositol-1(or 4)-monophosphatase: QR300_12525, QR300_38170.
1-Phosphatidyl-D-myo-inositol => Inositol 1-phosphate. 1-Phosphatidyl-D-myo-inositol + H2O <=> Inositol 1-phosphate + 1,2-Diacyl-sn-glycerol (R03332, EC 3.1.4.3, 4.6.1.13). Catalysed by phospholipase C: QR300_27050, QR300_40470; 1-phosphatidylinositol phosphodiesterase: QR300_11630.
Inositol 1-phosphate => myo-Inositol. Inositol 1-phosphate + H2O <=> myo-Inositol + Orthophosphate (R01185, EC 3.1.3.25). Catalysed by myo-inositol-1(or 4)-monophosphatase: QR300_12525, QR300_38170.
myo-Inositol <=> 2,4,6/3,5-Pentahydroxycyclohexanone. myo-Inositol + NAD+ <=> 2,4,6/3,5-Pentahydroxycyclohexanone + NADH + H+ (R01183, EC 1.1.1.18). Catalysed by myo-inositol 2-dehydrogenase / D-chiro-inositol 1-dehydrogenase: QR300_27705.
2,4,6/3,5-Pentahydroxycyclohexanone <=> 3D-3,5/4-Trihydroxycyclohexane-1,2-dione. 2,4,6/3,5-Pentahydroxycyclohexanone <=> 3D-3,5/4-Trihydroxycyclohexane-1,2-dione + H2O (R02782, EC 4.2.1.44). Catalysed by inosose dehydratase: QR300_27710.
3D-3,5/4-Trihydroxycyclohexane-1,2-dione => 5-Deoxy-D-glucuronate. 3D-3,5/4-Trihydroxycyclohexane-1,2-dione + H2O <=> 5-Deoxy-D-glucuronate (R08603, EC 3.7.1.22). Catalysed by 3D-(3,5/4)-trihydroxycyclohexane-1,2-dione acylhydrolase (decyclizing): iolD (QR300_27740).
5-Deoxy-D-glucuronate <=> 2-Deoxy-5-keto-D-gluconic acid (R08503, EC 5.3.1.30). Catalysed by 5-deoxy-glucuronate isomerase: iolB (QR300_27735).
2-Deoxy-5-keto-D-gluconic acid => 2-Deoxy-5-keto-D-gluconic acid 6-phosphate. 2-Deoxy-5-keto-D-gluconic acid + ATP <=> 2-Deoxy-5-keto-D-gluconic acid 6-phosphate + ADP (R05661, EC 2.7.1.92). Catalysed by 5-dehydro-2-deoxygluconokinase: iolC (QR300_27725).
3-Oxopropanoate => Acetyl-CoA. 3-Oxopropanoate + CoA + NAD+ <=> Acetyl-CoA + CO2 + NADH + H+ (R00705, EC 1.2.1.18, 1.2.1.27). Catalysed by malonate-semialdehyde dehydrogenase (acetylating) / methylmalonate-semialdehyde dehydrogenase: QR300_27745.
3-Oxopropanoate => Acetyl-CoA. 3-Oxopropanoate + CoA + NADP+ <=> Acetyl-CoA + CO2 + NADPH + H+ (R00706, EC 1.2.1.18). Catalysed by malonate-semialdehyde dehydrogenase (acetylating) / methylmalonate-semialdehyde dehydrogenase: QR300_27745.
Glycerone phosphate => D-Glyceraldehyde 3-phosphate. D-Glyceraldehyde 3-phosphate <=> Glycerone phosphate (R01015, EC 5.3.1.1). Catalysed by triosephosphate isomerase (TIM): tpiA (QR300_32205).
myo-Inositol 4-phosphate => myo-Inositol. myo-Inositol 4-phosphate + H2O <=> myo-Inositol + Orthophosphate (R01186, EC 3.1.3.25). Catalysed by myo-inositol-1(or 4)-monophosphatase: QR300_12525, QR300_38170.
D-Glucose 6-phosphate <=> 1D-myo-Inositol 3-phosphate (R07324, EC 5.5.1.4). Catalysed by myo-inositol-1-phosphate synthase: QR300_10530, QR300_22010.
1D-chiro-Inositol <=> 1-Keto-D-chiro-inositol. 1D-chiro-Inositol + NAD+ <=> 1-Keto-D-chiro-inositol + NADH + H+ (R09951, EC 1.1.1.369). Catalysed by myo-inositol 2-dehydrogenase / D-chiro-inositol 1-dehydrogenase: QR300_27705.

This pathway is Inositol phosphate metabolism - Streptomyces antimycoticus.
KEGG pathway sant00562
Class: Metabolism > Carbohydrate metabolism
